Organism: Labedella phragmitis. Proteins placed by automatic annotation (unreviewed entries).

Member: glycerol-3-phosphate dehydrogenase [NAD(P)(+)] (EC 1.1.1.94); glycerol-3-phosphate dehydrogenase (NAD(+)) (EC 1.1.1.8). Genes: gpsA (ELQ90_07905, A0A3S3ZBN6)
  sn-glycerol 3-phosphate + NAD(+) = dihydroxyacetone phosphate + NADH + H(+) [RHEA:11092]
  sn-glycerol 3-phosphate + NADP(+) = dihydroxyacetone phosphate + NADPH + H(+) [RHEA:11096]

Pathway: glycerophospholipid metabolism (membrane lipid metabolism) in Labedella phragmitis.
